Histidine metabolism - Peterkaempfera bronchialis
KEGG pathway stri00340
Organism: Peterkaempfera bronchialis (Prokaryotes > Bacteria > Actinomycetota > Peterkaempfera)
Genes are placed on KEGG's reference pathway by orthology. The organism may not use every step.
Class: Metabolism > Amino acid metabolism

Histidine biosynthesis, PRPP => histidine (module M00026, complete in this genome)
(1) 5-Phospho-alpha-D-ribose 1-diphosphate <=> 1-(5-Phospho-D-ribosyl)-ATP. 1-(5-Phospho-D-ribosyl)-ATP + Diphosphate <=> ATP + 5-Phospho-alpha-D-ribose 1-diphosphate (R01071, EC 2.4.2.17). Catalysed by ATP phosphoribosyltransferase: C7M71_028650.
(2) 1-(5-Phospho-D-ribosyl)-ATP => Phosphoribosyl-AMP. 1-(5-Phospho-D-ribosyl)-ATP + H2O <=> Phosphoribosyl-AMP + Diphosphate (R04035, EC 3.6.1.31). Catalysed by phosphoribosyl-ATP pyrophosphohydrolase: C7M71_028645.
(3) Phosphoribosyl-AMP => 5-(5-Phospho-D-ribosylaminoformimino)-1-(5-phosphoribosyl)-imidazole-4-carboxamide. Phosphoribosyl-AMP + H2O <=> 5-(5-Phospho-D-ribosylaminoformimino)-1-(5-phosphoribosyl)-imidazole-4-carboxamide (R04037, EC 3.5.4.19). Catalysed by phosphoribosyl-AMP cyclohydrolase: C7M71_005880.
(4) 5-(5-Phospho-D-ribosylaminoformimino)-1-(5-phosphoribosyl)-imidazole-4-carboxamide <=> N-(5'-Phospho-D-1'-ribulosylformimino)-5-amino-1-(5''-phospho-D-ribosyl)-4-imidazolecarboxamide (R04640, EC 5.3.1.16). Catalysed by phosphoribosyl isomerase A: C7M71_005915.
(5) N-(5'-Phospho-D-1'-ribulosylformimino)-5-amino-1-(5''-phospho-D-ribosyl)-4-imidazolecarboxamide => D-erythro-1-(Imidazol-4-yl)glycerol 3-phosphate. N-(5'-Phospho-D-1'-ribulosylformimino)-5-amino-1-(5''-phospho-D-ribosyl)-4-imidazolecarboxamide + L-Glutamine <=> D-erythro-1-(Imidazol-4-yl)glycerol 3-phosphate + 1-(5'-Phosphoribosyl)-5-amino-4-imidazolecarboxamide + L-Glutamate (R04558, EC 4.3.2.10). Catalysed by imidazole glycerol-phosphate synthase subunit HisF: C7M71_005905; imidazole glycerol-phosphate synthase subunit HisH: C7M71_005920.
(6) D-erythro-1-(Imidazol-4-yl)glycerol 3-phosphate => 3-(Imidazol-4-yl)-2-oxopropyl phosphate. D-erythro-1-(Imidazol-4-yl)glycerol 3-phosphate <=> 3-(Imidazol-4-yl)-2-oxopropyl phosphate + H2O (R03457, EC 4.2.1.19). Catalysed by imidazoleglycerol-phosphate dehydratase: C7M71_005925.
(7) 3-(Imidazol-4-yl)-2-oxopropyl phosphate <=> L-Histidinol phosphate. L-Histidinol phosphate + 2-Oxoglutarate <=> 3-(Imidazol-4-yl)-2-oxopropyl phosphate + L-Glutamate (R03243, EC 2.6.1.9). Catalysed by histidinol-phosphate aminotransferase: C7M71_005930, hisC (C7M71_015835), C7M71_023855, C7M71_030105.
(8) L-Histidinol phosphate => L-Histidinol. L-Histidinol phosphate + H2O <=> L-Histidinol + Orthophosphate (R03013, EC 3.1.3.15). Catalysed by histidinol-phosphatase: hisN (C7M71_020070).
(9) L-Histidinol => L-Histidinal. L-Histidinol + NAD+ <=> L-Histidinal + NADH + H+ (R03012, EC 1.1.1.23). Catalysed by histidinol dehydrogenase: hisD (C7M71_005935).
(10) L-Histidinal => L-Histidine. L-Histidinal + H2O + NAD+ <=> L-Histidine + NADH + H+ (R01163, EC 1.1.1.23). Catalysed by histidinol dehydrogenase: hisD.

Histidine degradation, histidine => N-formiminoglutamate => glutamate (module M00045, partly present)
(1) L-Histidine => Urocanate. L-Histidine <=> Urocanate + Ammonia (R01168, EC 4.3.1.3). Catalysed by histidine ammonia-lyase: hutH (C7M71_010875).
(2) Urocanate => 4-Imidazolone-5-propanoate. 4-Imidazolone-5-propanoate <=> Urocanate + H2O (R02914, EC 4.2.1.49). Catalysed by urocanate hydratase: hutU (C7M71_010820).
(3) 4-Imidazolone-5-propanoate => N-Formimino-L-glutamate. 4-Imidazolone-5-propanoate + H2O <=> N-Formimino-L-glutamate (R02288, EC 3.5.2.7). Catalysed by imidazolonepropionase: C7M71_010805.
(4) N-Formimino-L-glutamate => N-Formyl-L-glutamate. Reaction R02286. No gene is listed for this step.
(5) N-Formyl-L-glutamate => L-Glutamate. Reaction R00525. No gene is listed for this step.

Ergothioneine biosynthesis, bacteria, histidine => ergothioneine (module M01062, partly present)
(1) L-Glutamate + L-Cysteine => gamma-L-Glutamyl-L-cysteine. Reaction R00894. No gene is listed for this step.
(2) New starting compound: L-Histidine => Hercynine. L-Histidine + 3 S-Adenosyl-L-methionine + H+ <=> Hercynine + 3 S-Adenosyl-L-homocysteine (R01169, EC 2.1.1.44). Catalysed by L-histidine Nalpha-methyltransferase: egtD (C7M71_003900).
(3) gamma-L-Glutamyl-L-cysteine + Hercynine => gamma-L-Glutamyl-S-(hercyn-2-yl)-L-cysteine S-oxide. Hercynine + gamma-L-Glutamyl-L-cysteine + Oxygen <=> gamma-L-Glutamyl-S-(hercyn-2-yl)-L-cysteine S-oxide + H2O (R11013, EC 1.14.99.50). Catalysed by gamma-glutamyl hercynylcysteine S-oxide synthase: C7M71_003910.
(4) gamma-L-Glutamyl-S-(hercyn-2-yl)-L-cysteine S-oxide => S-(Hercyn-2-yl)-L-cysteine S-oxide. gamma-L-Glutamyl-S-(hercyn-2-yl)-L-cysteine S-oxide + H2O <=> S-(Hercyn-2-yl)-L-cysteine S-oxide + L-Glutamate (R11021, EC 3.5.1.118). Catalysed by gamma-glutamyl hercynylcysteine S-oxide hydrolase: egtC (C7M71_003905).
(5) S-(Hercyn-2-yl)-L-cysteine S-oxide => Ergothioneine. Reaction R11023. No gene is listed for this step.

Further reactions
* Imidazole-4-acetaldehyde => Imidazole-4-acetate. Imidazole-4-acetaldehyde + NAD+ + H2O <=> Imidazole-4-acetate + NADH + H+ (R04065, EC 1.2.1.3). Catalysed by aldehyde dehydrogenase (NAD+): C7M71_011010, C7M71_029985.
* N-Methylhistamine => Methylimidazole acetaldehyde. N-Methylhistamine + H2O + Oxygen <=> Methylimidazole acetaldehyde + Ammonia + Hydrogen peroxide (R04674, EC 1.4.3.4). Catalysed by monoamine oxidase: C7M71_009830.

Modules complete in this genome
* Histidine biosynthesis, PRPP => histidine (M00026)
